Protoheme biosynthesis in Enterococcus sulfureus ATCC 49903

Class: Porphyrin-containing compound metabolism. Proteins placed by automatic annotation (unreviewed entries).

Member: coproporphyrin ferrochelatase (EC 4.99.1.9). Genes: I573_00492 (S0PG87)
  Fe-coproporphyrin III + 2 H(+) = coproporphyrin III + Fe(2+) [RHEA:49572]
